Gut microbiome atlas model msp_0991: Steroid hormone biosynthesis
Organism: unclassified Bacteroidales (metagenomic species pangenome msp_0991)
3 reactions.
The model file names no subsystems; reactions are grouped by the subsystem or pathway that their identifiers have in BiGG, VMH, KEGG or MetaCyc, so a group may be only a fragment of its pathway.

1. 5alpha-pregnane-3,20-dione:NADP+ 5-oxidoreductase (rxn01583), EC 1.3.1.30
   NADPH + H+ + Progesterone => NADP + 5alpha-Pregnane-3,20-dione  (cytosol)

2. Estrone 3-sulfate sulfohydrolase (rxn02798), EC 3.1.6.1
   H2O + Estrone 3-sulfate => Sulfate + H+ + Estrone  (cytosol)

3. 5alpha-Dihydrodeoxycorticosterone:NADP+ 5-oxidoreductase (rxn14322), EC 1.3.1.30
   NADPH + H+ + DOC <=> NADP + Allopregnane-21-ol-3,20-dione  (cytosol)